Pathway: Carotenoid biosynthesis - Polynucleobacter sp. SHI2
KEGG pathway poly00906
Organism: Polynucleobacter sp. SHI2 (Prokaryotes > Bacteria > Betaproteobacteria > Polynucleobacter)
Derived from the reference map by orthology, which does not show that the pathway is active here.
Class: Metabolism > Metabolism of terpenoids and polyketides

## Lycopene biosynthesis, geranylgeranyl-PP => lycopene (module M00097, complete in this genome)
1. Geranylgeranyl diphosphate => Prephytoene diphosphate. 2 Geranylgeranyl diphosphate <=> Diphosphate + Prephytoene diphosphate (R02065, EC 2.5.1.32). Catalysed by 15-cis-phytoene synthase: PSHI2_19270.
2. Prephytoene diphosphate => 15-cis-Phytoene. Prephytoene diphosphate <=> Diphosphate + 15-cis-Phytoene (R04218, EC 2.5.1.32). Catalysed by 15-cis-phytoene synthase: PSHI2_19270.
3. 15-cis-Phytoene => 15,9'-dicis-Phytofluene. Reaction R09653. No gene is listed for this step.
4. 15,9'-dicis-Phytofluene => 9,15,9'-tricis-zeta-Carotene. Reaction R09654. No gene is listed for this step.
5. 9,15,9'-tricis-zeta-Carotene => 9,9'-dicis-zeta-Carotene. Reaction R09655. No gene is listed for this step.
6. 9,9'-dicis-zeta-Carotene => 7,9,9'-tricis-Neurosporene. Reaction R09656. No gene is listed for this step.
7. 7,9,9'-tricis-Neurosporene => 7,9,7',9'-tetracis-Lycopene. Reaction R09658. No gene is listed for this step.
8. 7,9,7',9'-tetracis-Lycopene => Lycopene. Reaction R07512. No gene is listed for this step.
9. From the product of step 2: 15-cis-Phytoene => all-trans-Phytofluene. 15-cis-Phytoene + Acceptor <=> all-trans-Phytofluene + Reduced acceptor (R09692, EC 1.3.99.28, 1.3.99.29, 1.3.99.31). Catalysed by phytoene desaturase: crtI (PSHI2_19280).
10. all-trans-Phytofluene => all-trans-zeta-Carotene. all-trans-Phytofluene + Acceptor <=> all-trans-zeta-Carotene + Reduced acceptor (R04787, EC 1.3.99.28, 1.3.99.29, 1.3.99.31). Catalysed by phytoene desaturase: crtI.
11. all-trans-zeta-Carotene => all-trans-Neurosporene. all-trans-zeta-Carotene + Reduced acceptor + Oxygen <=> all-trans-Neurosporene + 2 H2O + Acceptor (R04798, EC 1.3.99.26, 1.3.99.28, 1.3.99.31). Catalysed by phytoene desaturase: crtI.
12. all-trans-Neurosporene => Lycopene. all-trans-Neurosporene + Reduced acceptor + Oxygen <=> Lycopene + Acceptor + 2 H2O (R04800, EC 1.3.99.26, 1.3.99.31). Catalysed by phytoene desaturase: crtI.

## Spirilloxanthin biosynthesis, bacteria, lycopene => spirilloxanthin (module M01039, complete in this genome)
1. Lycopene => 1-Hydroxy-1,2-dihydrolycopene. Lycopene + H2O <=> 1-Hydroxy-1,2-dihydrolycopene (R07519, EC 4.2.1.131). Catalysed by carotenoid 1,2-hydratase: PSHI2_19260.
2. 1-Hydroxy-1,2-dihydrolycopene => 3,4-Dehydrorhodopin. 1-Hydroxy-1,2-dihydrolycopene + Acceptor <=> 3,4-Dehydrorhodopin + Reduced acceptor (R07520, EC 1.3.99.27). Catalysed by 1-hydroxycarotenoid 3,4-desaturase: PSHI2_19250.
3. 3,4-Dehydrorhodopin => Anhydrorhodovibrin. 3,4-Dehydrorhodopin + S-Adenosyl-L-methionine <=> Anhydrorhodovibrin + S-Adenosyl-L-homocysteine (R07521, EC 2.1.1.210). Catalysed by demethylspheroidene O-methyltransferase: PSHI2_19390.
4. Anhydrorhodovibrin => Rhodovibrin. Anhydrorhodovibrin + H2O <=> Rhodovibrin (R07522, EC 4.2.1.131). Catalysed by carotenoid 1,2-hydratase: PSHI2_19260.
5. Rhodovibrin <=> Hydroxyspirilloxanthin (R07523, EC 1.3.99.27). Catalysed by 1-hydroxycarotenoid 3,4-desaturase: PSHI2_19250.
6. Hydroxyspirilloxanthin => Spirilloxanthin. Hydroxyspirilloxanthin + S-Adenosyl-L-methionine <=> Spirilloxanthin + S-Adenosyl-L-homocysteine (R07524, EC 2.1.1.210). Catalysed by demethylspheroidene O-methyltransferase: PSHI2_19390.

## Further reactions
* gamma-Carotene => 1'-Hydroxy-gamma-carotene. gamma-Carotene + H2O <=> 1'-Hydroxy-gamma-carotene (R07516, EC 4.2.1.131). Catalysed by carotenoid 1,2-hydratase: PSHI2_19260.
* 1'-Hydroxy-1',2'-dihydro-beta,psi-caroten-4'-one => Thiothece-474. 1'-Hydroxy-1',2'-dihydro-beta,psi-caroten-4'-one + S-Adenosyl-L-methionine <=> Thiothece-474 + S-Adenosyl-L-homocysteine (R12753, EC 2.1.1.210). Catalysed by demethylspheroidene O-methyltransferase: PSHI2_19390.
* Prephytoene diphosphate => 15-cis-Phytoene. Prephytoene diphosphate <=> all-trans-Phytoene + Diphosphate (R07270, EC 2.5.1.32). Catalysed by 15-cis-phytoene synthase: PSHI2_19270.
* all-trans-Neurosporene => Chloroxanthin. all-trans-Neurosporene + H2O <=> Chloroxanthin (R07532, EC 4.2.1.131). Catalysed by carotenoid 1,2-hydratase: PSHI2_19260.
* Chloroxanthin => 3,4-Dihydrospheroidene. Chloroxanthin + S-Adenosyl-L-methionine <=> 3,4-Dihydrospheroidene + S-Adenosyl-L-homocysteine (R07533, EC 2.1.1.210). Catalysed by demethylspheroidene O-methyltransferase: PSHI2_19390.
* Chloroxanthin <=> Demethylspheroidene (R07534, EC 1.3.99.27). Catalysed by 1-hydroxycarotenoid 3,4-desaturase: PSHI2_19250.
* Demethylspheroidene => Spheroidene. Demethylspheroidene + S-Adenosyl-L-methionine <=> Spheroidene + S-Adenosyl-L-homocysteine (R07535, EC 2.1.1.210). Catalysed by demethylspheroidene O-methyltransferase: PSHI2_19390.
* Spheroidene => Hydroxyspheroidene. Spheroidene + H2O <=> Hydroxyspheroidene (R07536, EC 4.2.1.131). Catalysed by carotenoid 1,2-hydratase: PSHI2_19260.
* Spheroidenone => Hydroxyspheroidenone. Spheroidenone + H2O <=> Hydroxyspheroidenone (R07539, EC 4.2.1.131). Catalysed by carotenoid 1,2-hydratase: PSHI2_19260.
* 1-Hydroxy-1,2-dihydrolycopene => 3,4-Dihydroanhydrorhodovibrin. 1-Hydroxy-1,2-dihydrolycopene + S-Adenosyl-L-methionine <=> 3,4-Dihydroanhydrorhodovibrin + S-Adenosyl-L-homocysteine (R07527, EC 2.1.1.210). Catalysed by demethylspheroidene O-methyltransferase: PSHI2_19390.
* 3,4-Dihydroanhydrorhodovibrin => 3',4'-Dihydrorhodovibrin. 3,4-Dihydroanhydrorhodovibrin + H2O <=> 3',4'-Dihydrorhodovibrin (R07528, EC 4.2.1.131). Catalysed by carotenoid 1,2-hydratase: PSHI2_19260.
* 3',4'-Dihydrorhodovibrin => 3,4,3',4'-Tetrahydrospirilloxanthin. 3',4'-Dihydrorhodovibrin + S-Adenosyl-L-methionine <=> 3,4,3',4'-Tetrahydrospirilloxanthin + S-Adenosyl-L-homocysteine (R07529, EC 2.1.1.210). Catalysed by demethylspheroidene O-methyltransferase: PSHI2_19390.
* Chlorobactene => Hydroxychlorobactene. Chlorobactene + H2O <=> Hydroxychlorobactene (R07543, EC 4.2.1.131). Catalysed by carotenoid 1,2-hydratase: PSHI2_19260.
* 1'-Hydroxy-gamma-carotene <=> 1'-Hydroxytorulene (R07517, EC 1.14.99.-). Catalysed by 1-hydroxycarotenoid 3,4-desaturase: PSHI2_19250.

## Modules complete in this genome
* Lycopene biosynthesis, geranylgeranyl-PP => lycopene (M00097)
* Spirilloxanthin biosynthesis, bacteria, lycopene => spirilloxanthin (M01039)
